Peptidoglycan biosynthesis in Stackebrandtia endophytica

Class: Cell wall biogenesis. Proteins placed by automatic annotation (unreviewed entries).

Member: D-alanine--D-alanine ligase (EC 6.3.2.4). Genes: ddl (FB566_3216, A0A543AYJ7), ddl (FB566_4252, A0A543B1H4), ddl (FB566_5025, A0A543B3S7)
  2 D-alanine + ATP = D-alanyl-D-alanine + ADP + phosphate + H(+) [RHEA:11224]
Member: UDP-N-acetylmuramate dehydrogenase (EC 1.3.1.98). Genes: murB (FB566_3138, A0A543AYD7)
  UDP-N-acetyl-alpha-D-muramate + NADP(+) = UDP-N-acetyl-3-O-(1-carboxyvinyl)-alpha-D-glucosamine + NADPH + H(+) [RHEA:12248]
Member: glutamate racemase (EC 5.1.1.3). Genes: murI (FB566_1435, A0A543ATL7)
  L-glutamate = D-glutamate [RHEA:12813]
Member: UDP-N-acetylmuramoyl-L-alanine--D-glutamate ligase (EC 6.3.2.9). Genes: murD (FB566_4878, A0A543B370)
  UDP-N-acetyl-alpha-D-muramoyl-L-alanine + D-glutamate + ATP = UDP-N-acetyl-alpha-D-muramoyl-L-alanyl-D-glutamate + ADP + phosphate + H(+) [RHEA:16429]
Member: UDP-N-acetylglucosamine 1-carboxyvinyltransferase (EC 2.5.1.7). Genes: murA (FB566_4751, A0A543B2Z4)
  phosphoenolpyruvate + UDP-N-acetyl-alpha-D-glucosamine = UDP-N-acetyl-3-O-(1-carboxyvinyl)-alpha-D-glucosamine + phosphate [RHEA:18681]
Member: UDP-N-acetylmuramate--L-alanine ligase (EC 6.3.2.8). Genes: murC (FB566_4881, A0A543B3D4)
  UDP-N-acetyl-alpha-D-muramate + L-alanine + ATP = UDP-N-acetyl-alpha-D-muramoyl-L-alanine + ADP + phosphate + H(+) [RHEA:23372]
Member: UDP-N-acetylmuramoyl-L-alanyl-D-glutamate--2,6-diaminopimelate ligase (EC 6.3.2.13). Genes: murE (FB566_4875, A0A543B382)
  UDP-N-acetyl-alpha-D-muramoyl-L-alanyl-D-glutamate + meso-2,6-diaminopimelate + ATP = UDP-N-acetyl-alpha-D-muramoyl-L-alanyl-gamma-D-glutamyl-meso-2,6-diaminopimelate + ADP + phosphate + H(+) [RHEA:23676]
Member: UDP-N-acetylmuramoyl-tripeptide--D-alanyl-D-alanine ligase (EC 6.3.2.10). Genes: murF (FB566_4876, A0A543B356)
  D-alanyl-D-alanine + UDP-N-acetyl-alpha-D-muramoyl-L-alanyl-gamma-D-glutamyl-meso-2,6-diaminopimelate + ATP = UDP-N-acetyl-alpha-D-muramoyl-L-alanyl-gamma-D-glutamyl-meso-2,6-diaminopimeloyl-D-alanyl-D-alanine + ADP + phosphate + H(+) [RHEA:28374]
Member: phospho-N-acetylmuramoyl-pentapeptide-transferase (EC 2.7.8.13). Genes: mraY (FB566_4245, A0A543B1F0), mraY (FB566_4877, A0A543B379)
  UDP-N-acetyl-alpha-D-muramoyl-L-alanyl-gamma-D-glutamyl-meso-2,6-diaminopimeloyl-D-alanyl-D-alanine + di-trans,octa-cis-undecaprenyl phosphate = di-trans,octa-cis-undecaprenyl diphospho-N-acetyl-alpha-D-muramoyl-L-alanyl-D-glutamyl-meso-2,6-diaminopimeloyl-D-alanyl-D-alanine + UMP [RHEA:28386]
Member: undecaprenyldiphospho-muramoylpentapeptide beta-N-acetylglucosaminyltransferase (EC 2.4.1.227). Genes: murG (FB566_3870, A0A543B0B9), murG (FB566_4880, A0A543B368)
  di-trans,octa-cis-undecaprenyl diphospho-N-acetyl-alpha-D-muramoyl-L-alanyl-D-glutamyl-meso-2,6-diaminopimeloyl-D-alanyl-D-alanine + UDP-N-acetyl-alpha-D-glucosamine = di-trans,octa-cis-undecaprenyl diphospho-[N-acetyl-alpha-D-glucosaminyl-(1->4)]-N-acetyl-alpha-D-muramoyl-L-alanyl-D-glutamyl-meso-2,6-diaminopimeloyl-D-alanyl-D-alanine + UDP + H(+) [RHEA:31227]
Member: lipid II isoglutaminyl synthase (glutamine-hydrolyzing) (EC 6.3.5.13); glutaminase (EC 3.5.1.2). Genes: gatD (FB566_4992, A0A543B3Q0)
  beta-D-GlcNAc-(1->4)-Mur2Ac(oyl-L-Ala-gamma-D-Glu-L-Lys-D-Ala-D-Ala)-di-trans,octa-cis-undecaprenyl diphosphate + L-glutamine + ATP + H2O = beta-D-GlcNAc-(1->4)-Mur2Ac(oyl-L-Ala-D-isoglutaminyl-L-Lys-D-Ala-D-Ala)-di-trans,octa-cis-undecaprenyl diphosphate + L-glutamate + ADP + phosphate + H(+) [RHEA:57928]
  L-glutamine + H2O = L-glutamate + NH4(+) [RHEA:15889]
Member: lipid II isoglutaminyl synthase (glutamine-hydrolyzing) (EC 6.3.5.13). Genes: murT (FB566_4993, A0A543B3H1)
  beta-D-GlcNAc-(1->4)-Mur2Ac(oyl-L-Ala-gamma-D-Glu-L-Lys-D-Ala-D-Ala)-di-trans,octa-cis-undecaprenyl diphosphate + L-glutamine + ATP + H2O = beta-D-GlcNAc-(1->4)-Mur2Ac(oyl-L-Ala-D-isoglutaminyl-L-Lys-D-Ala-D-Ala)-di-trans,octa-cis-undecaprenyl diphosphate + L-glutamate + ADP + phosphate + H(+) [RHEA:57928]
  beta-D-GlcNAc-(1->4)-Mur2Ac(oyl-L-Ala-gamma-D-Glu-L-Lys-D-Ala-D-Ala)-di-trans,octa-cis-undecaprenyl diphosphate + ATP = beta-D-GlcNAc-(1->4)-Mur2Ac(oyl-L-Ala-gamma-D-O-P-Glu-L-Lys-D-Ala-D-Ala)-di-trans,octa-cis-undecaprenyl diphosphate + ADP [RHEA:59488]
  beta-D-GlcNAc-(1->4)-Mur2Ac(oyl-L-Ala-gamma-D-O-P-Glu-L-Lys-D-Ala-D-Ala)-di-trans,octa-cis-undecaprenyl diphosphate + NH4(+) = beta-D-GlcNAc-(1->4)-Mur2Ac(oyl-L-Ala-D-isoglutaminyl-L-Lys-D-Ala-D-Ala)-di-trans,octa-cis-undecaprenyl diphosphate + phosphate + H(+) [RHEA:57932]
Other members. Genes: FB566_0266 (A0A543AQD1), FB566_2694 (A0A543AX48), FB566_4872 (A0A543B359)
